EMBL GEMs Mycoplasma elephantis ATCC 51980: Cell Envelope Biosynthesis
Organism: Mycoplasma elephantis ATCC 51980
14 reactions and 1 gene.
The model file names no subsystems; reactions are grouped by the subsystem or pathway that their identifiers have in BiGG, VMH, KEGG or MetaCyc, so a group may be only a fragment of its pathway.

1. Acyl-[acyl-carrier-protein] synthetase (n-C14:0) (AACPS1), EC 6.2.1.20
   Acyl carrier protein + ATP + Tetradecanoate (n-C14:0) -> AMP + Myristoyl-ACP (n-C14:0ACP) + Diphosphate  (cytosol)

2. Acyl-[acyl-carrier-protein] synthetase  (n-C16:0) (AACPS3), EC 6.2.1.20
   Acyl carrier protein + ATP + Hexadecanoate (n-C16:0) -> AMP + Palmitoyl-ACP (n-C16:0ACP) + Diphosphate  (cytosol)

3. Acyl-[acyl-carrier-protein] synthetase  (n-C18:1) (AACPS5)
   Acyl carrier protein + ATP + Octadecenoate (n-C18:1) -> AMP + Cis-octadec-11-enoyl-[acyl-carrier protein] (n-C18:1) + Diphosphate  (cytosol)

4. Acyl-[acyl-carrier-protein] synthetase  (n-C18:0) (AACPS6), EC 6.2.1.20
   Acyl carrier protein + ATP + Octadecanoate (n-C18:0) -> AMP + Octadecanoyl-ACP (n-C18:0ACP) + Diphosphate  (cytosol)

5. Acyl-[acyl-carrier-protein] synthetase  (n-C12:0) (AACPS7), EC 6.2.1.
   Acyl carrier protein + ATP + Dodecanoate (n-C12:0) -> AMP + Dodecanoyl-ACP (n-C12:0ACP) + Diphosphate  (cytosol)

6. Fatty-acid-CoA ligase (tetradecenoate transport via vectoral Co-A coupling) (FACOAL141t2pp)
   ATP [cytosol] + Coenzyme A [cytosol] + H+ [periplasm] + Tetradecenoate (n-C14:1) [periplasm] -> AMP [cytosol] + H+ [cytosol] + Diphosphate [cytosol] + Tetradecenoyl-CoA (n-C14:1CoA) [cytosol]

7. Fatty-acid-CoA thioesterase (tetradecenoate) (FACOAE141)
   H2O + Tetradecenoyl-CoA (n-C14:1CoA) -> Coenzyme A + H+ + Tetradecenoate (n-C14:1)  (cytosol)

8. Fatty-acid-CoA ligase (hexadecenoate transport via vectoral Co-A coupling) (FACOAL161t2pp)
   ATP [cytosol] + Coenzyme A [cytosol] + H+ [periplasm] + Hexadecenoate (n-C16:1) [periplasm] -> AMP [cytosol] + H+ [cytosol] + Hexadecenoyl-CoA (n-C16:1CoA) [cytosol] + Diphosphate [cytosol]

9. Fatty-acid-CoA thioesterase (hexadecenoate) (FACOAE161)
   H2O + Hexadecenoyl-CoA (n-C16:1CoA) -> Coenzyme A + H+ + Hexadecenoate (n-C16:1)  (cytosol)

10. Acyl-[acyl-carrier-protein] synthetase  (n-C16:1) (AACPS4)
   Acyl carrier protein + ATP + Hexadecenoate (n-C16:1) -> AMP + Cis-hexadec-9-enoyl-[acyl-carrier protein] (n-C16:1) + Diphosphate  (cytosol)

11. UTP-glucose-1-phosphate uridylyltransferase (irreversible) (GALUi), EC 2.7.7.9
   D-Glucose 1-phosphate + H+ + UTP -> Diphosphate + UDPglucose  (cytosol)
   Genes: WP_027334478.1

12. Mannose-1-phosphate guanylyltransferase (GDP) (MAN1PT2), EC 2.7.7.22
   GDP + H+ + D-Mannose 1-phosphate -> GDP-D-mannose + Phosphate  (cytosol)

13. GDP-mannose mannosyl hydrolase (GDPMNH)
   GDP-D-mannose + H2O -> GDP + H+ + D-Mannose  (cytosol)

14. PBP substrate translocator (UAAGMDt)
   Undecaprenyl-diphospho-N-acetylmuramoyl-(N-acetylglucosamine)-L-ala-D-glu-meso-2,6-diaminopimeloyl-D-ala-D-ala [cytosol] <-> Undecaprenyl-diphospho-N-acetylmuramoyl-(N-acetylglucosamine)-L-ala-D-glu-meso-2,6-diaminopimeloyl-D-ala-D-ala [extracellular space]